Prephenate biosynthesis in Desulfotruncus arcticus DSM 17038

Class: Metabolic intermediate biosynthesis. Proteins placed by automatic annotation (unreviewed entries).

Sub-pathway: prephenate from chorismate
Step 1 of 1: chorismate mutase (EC 5.4.99.5). Genes: SAMN05660649_00139 (A0A1I2MU77)
  chorismate = prephenate [RHEA:13897]
